SERPINB8
Organism: Homo sapiens

Predicted complexes listed under this subunit:
- PTGES, SERPINB8, ARL16 [hu.MAP3]